Organism: Schrenkiella parvula
Source: MapMan bin assignment (PLAZA 5.0)

Genes assigned to this bin (1):
- Sp2g14590

MapMan bin: Phytohormone action > brassinosteroid > conjugation and degradation > steroid sulphotransferase
Identifier: 11.3.3.1
Parent bin: Phytohormone action > brassinosteroid > conjugation and degradation
